L-methionine biosynthesis via de novo pathway in Emticicia agri

Class: Amino-acid biosynthesis. Proteins placed by automatic annotation (unreviewed entries).

Sub-pathway: L-homocysteine from O-succinyl-L-homoserine
Step 1 of 1. Genes: metZ (EWM59_10635, A0A4Q5M0W0)
  O-succinyl-L-homoserine + hydrogen sulfide = L-homocysteine + succinate [RHEA:27826]

Sub-pathway: L-homoserine from L-aspartate
Step 1 of 3: aspartate kinase (EC 2.7.2.4). Genes: EWM59_18440 (A0A4Q5LX20)
  L-aspartate + ATP = 4-phospho-L-aspartate + ADP [RHEA:23776]
Step 1 of 3: aspartate kinase (EC 2.7.2.4); homoserine dehydrogenase (EC 1.1.1.3). Genes: thrA (EWM59_10330, A0A4Q5M0M7)
  L-aspartate + ATP = 4-phospho-L-aspartate + ADP [RHEA:23776]
  L-homoserine + NAD(+) = L-aspartate 4-semialdehyde + NADH + H(+) [RHEA:15757]
  L-homoserine + NADP(+) = L-aspartate 4-semialdehyde + NADPH + H(+) [RHEA:15761]
Step 2 of 3: aspartate-semialdehyde dehydrogenase (EC 1.2.1.11). Genes: asd (EWM59_00555, A0A4Q5M569)
  L-aspartate 4-semialdehyde + phosphate + NADP(+) = 4-phospho-L-aspartate + NADPH + H(+) [RHEA:24284]

Sub-pathway: L-methionine from L-homocysteine (MetE route)
Step 1 of 1: 5-methyltetrahydropteroyltriglutamate--homocysteine S-methyltransferase (EC 2.1.1.14). Genes: metE (EWM59_03180, A0A4Q5M4L9)
  5-methyltetrahydropteroyltri-L-glutamate + L-homocysteine = tetrahydropteroyltri-L-glutamate + L-methionine [RHEA:21196]

Sub-pathway: L-methionine from L-homocysteine (MetH route)
Step 1 of 1: methionine synthase (EC 2.1.1.13). Genes: metH (EWM59_10540, A0A4V1ZDD6)
  (6S)-5-methyl-5,6,7,8-tetrahydrofolate + L-homocysteine = (6S)-5,6,7,8-tetrahydrofolate + L-methionine [RHEA:11172]

Sub-pathway: O-acetyl-L-homoserine from L-homoserine
Step 1 of 1: homoserine O-acetyltransferase (EC 2.3.1.31). Genes: metX (EWM59_10065, A0A4V1ZDC7)
  L-homoserine + acetyl-CoA = O-acetyl-L-homoserine + CoA [RHEA:13701]
